Solute transport > channels > CorA family > MRS/MGT metal cation transporter
Arabidopsis thaliana, MapMan bin assignment (Mercator4 X4, Ensembl Plants 39)

Identifier: 24.3.3.1
Parent bin: Solute transport > channels > CorA family

Genes assigned to this bin (9):
- MGT1 (magnesium transporter 1)
- MGT9 (magnesium transporter 9)
- MGT10 (magnesium (Mg) transporter 10)
- MGT2 (magnesium transporter 2)
- MGT3 (magnesium transporter 3)
- MGT4 (magnesium transporter 4)
- MGT7 (magnesium transporter 7)
- MGT5 (magnesium transport 5)
- AT5G09720 (Magnesium transporter CorA-like family protein)
